One subsystem of 2769485.3 (emmamglass/ProbioticsAndWomensHealth), a genome-scale metabolic model of Parvimonas parva: 17 reactions and 29 genes.
The model file names no subsystems; reactions are grouped by the subsystem or pathway that their identifiers have in BiGG, VMH, KEGG or MetaCyc, so a group may be only a fragment of its pathway.
Gene identifiers with a prefix, such as mol:YLM1_0680, appear to be sequence matches in KEGG and can belong to other species.

reaction | equation | compartment | EC | gene rule | PMID
Homoserine O-Succinyltransferase | L-Homoserine + Succinyl-CoA -> O-Succinyl-L-homoserine + CoA | cytosol | 2.3.1.46 | mol:YLM1_0680 | -
Acetyl-CoA:L-homoserine O-acetyltransferase | Acetyl-CoA + L-Homoserine -> O-Acetyl-L-homoserine + CoA | cytosol | 2.3.1.31 | mol:YLM1_0680 | -
3-Mercaptopyruvate:cyanide sulfurtransferase | Mercaptopyruvate + Sulfite <-> Pyruvate + H2S2O3 | cytosol | 2.8.1.2 | ipo:Ilyop_2771 or gsa:FOC50_01925 | -
L-Cystine L-Cysteine-Lyase (Deaminating) | L-Cystine + H2O <-> Thiocysteine + NH3 + Pyruvate | cytosol | 4.4.1.1, 4.4.1.8 | wvi:Weevi_1152 or pmic:NW74_04345 or tta:Theth_1508 | -
L-Cysteine Hydrogen-Sulfide-Lyase (Deaminating; Pyruvate-Forming) | H2O + L-Cysteine -> H2S + NH3 + Pyruvate + H+ | cytosol | 4.1.99.1, 4.4.1.1, 4.4.1.28 | wvi:Weevi_1152 or pmic:NW74_04345 or tta:Theth_1508 | -
Beta-cystathionase | (2R)-2-azaniumyl-4-{[(2R)-2-azaniumyl-2-carboxylatoethyl]sulfanyl}butanoate + H2O -> Homocysteine + NH3 + Pyruvate | cytosol | 4.4.1.8 | wvi:Weevi_1152 or pmic:NW74_04345 or tta:Theth_1508 | -
5-Methyltetrahydropteroyltriglutamate---Homocysteine S-Methyltransferase | 5-Methyltetrahydropteroyltri-L-glutamate + Homocysteine -> Tetrahydropteroyltri-L-glutamate + L-Methionine | cytosol | 2.1.1.14 | pmic:NW74_05540 or leo:AMK43_09260 or hic:NTHIC486_00959 | -
L-methionine:oxidized-thioredoxin S-oxidoreductase | H2O + L-Methionine + trdox <-> L-Methionine S-oxide + trdrd | cytosol | 1.8.4.13, 1.8.4.14 | pmic:NW74_07440 | -
2-keto-4-methylthiobutyrate transamination | 4-methylthio 2-oxobutyrate + L-Glutamate <-> 2-Oxoglutarate + L-Methionine | cytosol | 2.6.1.5, 2.6.1.57 | mdv:C5Q96_00430 | -
Methionine Adenosyltransferase | H2O + ATP + L-Methionine -> Phosphate + PPi + S-Adenosyl-L-methionine + H+ | cytosol | 2.5.1.6 | pmic:NW74_04350 or geq:CG018_04705 | -
DNA (cytosine-5-)-methyltransferase | S-Adenosyl-L-methionine + DNA cytosine <-> S-Adenosyl-homocysteine + DNA 5-methylcytosine + H+ | cytosol | 2.1.1.37 | mcm:MCAL160_0864 or rch:RUM_11950 or ebh:BSEPE_1405 or esg:EsVE80_06890 or phar:NCTC13077_01309 or bhy:BHWA1_00699 or blau:DQQ01_14690 or echg:FY206_05140 or aarg:Aargi30884_20100 or geq:CG018_04715 or ank:AnaeK_3948 or smf:Smon_0060 | -
S-Adenosyl-L-homocysteine homocysteinylribohydrolase | H2O + S-Adenosyl-homocysteine <-> S-Ribosylhomocysteine + Adenine | cytosol | 3.2.2.9 | pmic:NW74_00495 | -
5'-methylthioadenosine nucleosidase | H2O + 5-Methylthioadenosine <-> 5-Methylthio-D-ribose + Adenine | cytosol | 3.2.2.16, 3.2.2.9 | pmic:NW74_00495 | -
5-Methyltetrahydrofolate:L-homocysteine S-methyltransferase | 5-Methyltetrahydrofolate + Homocysteine <-> L-Methionine + Tetrahydrofolate | cytosol | 2.1.1.13 | - | -
L-Serine hydro-lyase (deaminating) | L-Serine <-> Dehydroalanine + H2O | cytosol | 4.3.1.17 | pmic:NW74_06590 or pmic:NW74_06585 | -
Putrescine Aminopropyltransferase | Putrescine + S-Adenosylmethioninamine <-> 5-Methylthioadenosine + Spermidine + H+ | cytosol | 2.5.1.16 | dat:HRM2_06250 | -
S-Adenosylmethioninamine:Spermidine 3-Aminopropyltransferase | Spermine + H+ + 5-Methylthioadenosine <-> Spermidine + S-Adenosylmethioninamine | cytosol | 2.5.1.16, 2.5.1.22 | dat:HRM2_06250 | -

Genes: dat:HRM2_06250, mcm:MCAL160_0864, rch:RUM_11950, ebh:BSEPE_1405, esg:EsVE80_06890, phar:NCTC13077_01309, bhy:BHWA1_00699, blau:DQQ01_14690, echg:FY206_05140, aarg:Aargi30884_20100, geq:CG018_04715, ank:AnaeK_3948, smf:Smon_0060, mol:YLM1_0680, pmic:NW74_07440, ipo:Ilyop_2771, gsa:FOC50_01925, wvi:Weevi_1152, pmic:NW74_04345, tta:Theth_1508, mdv:C5Q96_00430, pmic:NW74_06590, pmic:NW74_06585, pmic:NW74_05540, leo:AMK43_09260, hic:NTHIC486_00959, pmic:NW74_04350, geq:CG018_04705, pmic:NW74_00495

Subsystem: Cysteine and methionine metabolism